Fructose and mannose metabolism - Chitinimonas arctica
KEGG pathway cari00051
Organism: Chitinimonas arctica (Prokaryotes > Bacteria > Betaproteobacteria > Chitinimonas)
Genes are placed on KEGG's reference pathway by orthology. The organism may not use every step.
Class: Metabolism > Carbohydrate metabolism

GDP-Man biosynthesis, Fru-6P => GDP-Man (module M01000, complete in this genome)
Step 1: D-Fructose 6-phosphate <=> D-Mannose 6-phosphate. D-Mannose 6-phosphate <=> D-Fructose 6-phosphate (R00772, EC 5.3.1.8). Catalysed by mannose-1-phosphate guanylyltransferase / mannose-6-phosphate isomerase: FNU76_10070.
Step 2: D-Mannose 6-phosphate <=> D-Mannose 1-phosphate (R01818, EC 5.4.2.8). Catalysed by phosphomannomutase: FNU76_10085; phosphomannomutase / phosphoglucomutase: FNU76_17395.
Step 3: D-Mannose 1-phosphate => GDP-mannose. GTP + D-Mannose 1-phosphate <=> Diphosphate + GDP-mannose (R00885, EC 2.7.7.13). Catalysed by mannose-1-phosphate guanylyltransferase: FNU76_10065; mannose-1-phosphate guanylyltransferase / mannose-6-phosphate isomerase: FNU76_10070.

Further reactions
  D-Fructose => D-Fructose 6-phosphate. ATP + D-Fructose <=> ADP + D-Fructose 6-phosphate (R00760, EC 2.7.1.4). Catalysed by fructokinase: FNU76_14080.
  D-Fructose 6-phosphate => D-Fructose 1,6-bisphosphate. ATP + D-Fructose 6-phosphate <=> ADP + D-Fructose 1,6-bisphosphate (R00756, EC 2.7.1.11). Catalysed by ATP-dependent phosphofructokinase / diphosphate-dependent phosphofructokinase: FNU76_07585.
  D-Fructose 6-phosphate <=> D-Fructose 1,6-bisphosphate. Diphosphate + D-Fructose 6-phosphate <=> Orthophosphate + D-Fructose 1,6-bisphosphate (R00764, EC 2.7.1.90). Catalysed by ATP-dependent phosphofructokinase / diphosphate-dependent phosphofructokinase: FNU76_07585.
  D-Fructose 1,6-bisphosphate <=> D-Glyceraldehyde 3-phosphate. D-Fructose 1,6-bisphosphate <=> Glycerone phosphate + D-Glyceraldehyde 3-phosphate (R01068, EC 4.1.2.13). Catalysed by fructose-bisphosphate aldolase, class II: FNU76_11430.
  D-Glyceraldehyde 3-phosphate <=> Glycerone phosphate (R01015, EC 5.3.1.1). Catalysed by triosephosphate isomerase (TIM): FNU76_02970.
  D-Fructose 1-phosphate <=> Glycerone phosphate + D-Glyceraldehyde (R02568, EC 4.1.2.13). Catalysed by fructose-bisphosphate aldolase, class II: FNU76_11430.
  D-Mannose => D-Mannose 6-phosphate. Protein N(pi)-phospho-L-histidine + D-Mannose <=> Protein histidine + D-Mannose 6-phosphate (R02630, EC 2.7.1.191). Catalysed by mannose PTS system EIIA component: FNU76_10705.

Modules complete in this genome
  GDP-Man biosynthesis, Fru-6P => GDP-Man (M01000)
